A KEGG organism pathway
Organism: Marisediminicola antarctica (Prokaryotes > Bacteria > Actinomycetota > Marisediminicola)
Derived from the reference map by orthology, which does not show that the pathway is active here.

[Reaction sequence 1]
(1) GTP => 2,5-Diamino-6-(5-phospho-D-ribosylamino)pyrimidin-4(3H)-one. GTP + 4 H2O <=> Formate + 2,5-Diamino-6-(5-phospho-D-ribosylamino)pyrimidin-4(3H)-one + 2 Orthophosphate (R00425, EC 3.5.4.25). Catalysed by 3,4-dihydroxy 2-butanone 4-phosphate synthase / GTP cyclohydrolase II: BHD05_00270.
(2) 2,5-Diamino-6-(5-phospho-D-ribosylamino)pyrimidin-4(3H)-one => 5-Amino-6-(5'-phosphoribosylamino)uracil. 2,5-Diamino-6-(5-phospho-D-ribosylamino)pyrimidin-4(3H)-one + H2O <=> 5-Amino-6-(5'-phosphoribosylamino)uracil + Ammonia (R03459, EC 3.5.4.26). Catalysed by diaminohydroxyphosphoribosylaminopyrimidine deaminase / 5-amino-6-(5-phosphoribosylamino)uracil reductase: BHD05_00260.
(3) 5-Amino-6-(5'-phosphoribosylamino)uracil => 5-Amino-6-(5'-phospho-D-ribitylamino)uracil. 5-Amino-6-(5'-phospho-D-ribitylamino)uracil + NADP+ <=> 5-Amino-6-(5'-phosphoribosylamino)uracil + NADPH + H+ (R03458, EC 1.1.1.193). Catalysed by diaminohydroxyphosphoribosylaminopyrimidine deaminase / 5-amino-6-(5-phosphoribosylamino)uracil reductase: BHD05_00260.
(4) 5-Amino-6-(5'-phospho-D-ribitylamino)uracil => 5-Amino-6-(1-D-ribitylamino)uracil. 5-Amino-6-(5'-phospho-D-ribitylamino)uracil + H2O <=> 5-Amino-6-(1-D-ribitylamino)uracil + Orthophosphate (R07280, EC 3.1.3.104). Catalysed by 5-amino-6-(5-phospho-D-ribitylamino)uracil phosphatase: BHD05_01070.
(5) New starting compound: D-Ribulose 5-phosphate => L-3,4-Dihydroxybutan-2-one 4-phosphate. D-Ribulose 5-phosphate <=> L-3,4-Dihydroxybutan-2-one 4-phosphate + Formate (R07281, EC 4.1.99.12). Catalysed by 3,4-dihydroxy 2-butanone 4-phosphate synthase / GTP cyclohydrolase II: BHD05_00270.
(6) 5-Amino-6-(1-D-ribitylamino)uracil + L-3,4-Dihydroxybutan-2-one 4-phosphate => 6,7-Dimethyl-8-(D-ribityl)lumazine. 5-Amino-6-(1-D-ribitylamino)uracil + L-3,4-Dihydroxybutan-2-one 4-phosphate <=> 6,7-Dimethyl-8-(D-ribityl)lumazine + 2 H2O + Orthophosphate (R04457, EC 2.5.1.78). Catalysed by 6,7-dimethyl-8-ribityllumazine synthase: BHD05_00275.
(7) 6,7-Dimethyl-8-(D-ribityl)lumazine => Riboflavin. 2 6,7-Dimethyl-8-(D-ribityl)lumazine <=> Riboflavin + 5-Amino-6-(1-D-ribitylamino)uracil (R00066, EC 2.5.1.9). Catalysed by riboflavin synthase: BHD05_00265.
(8) Riboflavin => FMN. ATP + Riboflavin <=> ADP + FMN (R00549, EC 2.7.1.26). Catalysed by riboflavin kinase / FMN adenylyltransferase: BHD05_08705.
(9) FMN => FAD. ATP + FMN <=> Diphosphate + FAD (R00161, EC 2.7.7.2). Catalysed by riboflavin kinase / FMN adenylyltransferase: BHD05_08705.

This pathway is Riboflavin metabolism - Marisediminicola antarctica.
KEGG pathway mant00740
Class: Metabolism > Metabolism of cofactors and vitamins

[Modules complete in this genome]
  Riboflavin biosynthesis, plants and bacteria, GTP => riboflavin/FMN/FAD (M00125)
